CMP-3-deoxy-D-manno-octulosonate biosynthesis in Caulifigura coniformis

Class: Nucleotide-sugar biosynthesis. Proteins placed by automatic annotation (unreviewed entries).

Sub-pathway: CMP-3-deoxy-D-manno-octulosonate from 3-deoxy-D-manno-octulosonate and CTP
Step 1 of 1: 3-deoxy-manno-octulosonate cytidylyltransferase (EC 2.7.7.38). Genes: kpsU (Pan44_01060, A0A517S7J6)
  3-deoxy-alpha-D-manno-oct-2-ulosonate + CTP = CMP-3-deoxy-beta-D-manno-octulosonate + diphosphate [RHEA:23448]
